MapMan bin: Phytohormone action > auxin > perception and signal transduction > transcriptional co-repressor (TPL/TPR)
Species: Actinidia chinensis
Database: MapMan bin assignment (PLAZA 5.0)
Identifier: 11.2.2.3
Parent bin: Phytohormone action > auxin > perception and signal transduction

Genes assigned to this bin (8):
Actinidia01744, Actinidia08954, Actinidia13219, Actinidia14760, Actinidia15760, Actinidia21506, Actinidia21964, Actinidia35541
